Coenzyme A biosynthesis in Aliarcobacter butzleri RM4018

Class: Cofactor biosynthesis. Proteins placed by automatic annotation (unreviewed entries).

Sub-pathway: CoA from (R)-pantothenate
Step 1 of 5: pantothenate kinase (EC 2.7.1.33). Genes: coaX (Abu_0321, A8ERM2)
  (R)-pantothenate + ATP = (R)-4'-phosphopantothenate + ADP + H(+) [RHEA:16373]
Step 3 of 5: phosphopantothenoylcysteine decarboxylase (EC 4.1.1.36); phosphopantothenate--cysteine ligase (CTP) (EC 6.3.2.5). Genes: dfp (Abu_2203, A8EWU4)
  N-[(R)-4-phosphopantothenoyl]-L-cysteine + H(+) = (R)-4'-phosphopantetheine + CO2 [RHEA:16793]
  (R)-4'-phosphopantothenate + L-cysteine + CTP = N-[(R)-4-phosphopantothenoyl]-L-cysteine + CMP + diphosphate + H(+) [RHEA:19397]
Step 4 of 5: pantetheine-phosphate adenylyltransferase (EC 2.7.7.3). Genes: coaD (Abu_0967, A8ETF3)
  (R)-4'-phosphopantetheine + ATP + H(+) = 3'-dephospho-CoA + diphosphate [RHEA:19801]
Step 5 of 5: dephospho-CoA kinase (EC 2.7.1.24). Genes: coaE (Abu_0143, A8ER54)
  3'-dephospho-CoA + ATP = ADP + CoA + H(+) [RHEA:18245]
